Organism: Actinomadura rubteroloni. Proteins placed by automatic annotation (unreviewed entries).

Member. Genes: pgsA1 (BTM25_43630, A0A2P4UDV4)
  a CDP-1,2-diacyl-sn-glycerol + 1D-myo-inositol 3-phosphate = a 1,2-diacyl-sn-glycero-3-phospho-(1D-myo-inositol-3-phosphate) + CMP + H(+) [RHEA:60504]
  1,2-di-(9Z-octadecenoyl)-sn-glycero-3-cytidine-5'-diphosphate + 1D-myo-inositol 3-phosphate = 1,2-di-(9Z-octadecenoyl)-sn-glycero-3-phospho-(1D-myo-inositol-3-phosphate) + CMP + H(+) [RHEA:61216]

Pathway: phosphatidylinositol phosphate biosynthesis (phospholipid metabolism) in Actinomadura rubteroloni.
